7,8-dihydroneopterin triphosphate biosynthesis in Ascochyta lentis

Class: Cofactor biosynthesis. Proteins placed by automatic annotation (unreviewed entries).

Other members. Genes: EKO04_010644 (A0A8H7IXX4)
